Organism: Equus asinus. Proteins placed by automatic annotation (unreviewed entries).

Member: sulfate adenylyltransferase (EC 2.7.7.4); adenylyl-sulfate kinase (EC 2.7.1.25). Genes: PAPSS1 (A0A8C4L5N8)
  sulfate + ATP + H(+) = adenosine 5'-phosphosulfate + diphosphate [RHEA:18133]
  adenosine 5'-phosphosulfate + ATP = 3'-phosphoadenylyl sulfate + ADP + H(+) [RHEA:24152]
Other members. Genes: PAPSS2 (A0A8C4LWF0)

Pathway: sulfate assimilation (sulfur metabolism) in Equus asinus.
